A KEGG organism pathway
Organism: Serratia entomophila (Prokaryotes > Bacteria > Enterobacteria > Serratia)
Projected from a reference pathway through KEGG orthologs, so not all of it need apply to this organism.
Only part of this genome's gene assignments is listed here.

Genes:
dnaK (KHA73_03025): molecular chaperone DnaK [K04043]
groL (KHA73_01455): chaperonin GroEL [K04077; EC 5.6.1.7]
htpG (KHA73_05550): molecular chaperone HtpG [K04079]
KHA73_14315: gamma-glutamylcyclotransferase [K07232; EC 4.3.2.7]

This pathway is Integrated stress response (ISR) signaling pathway - Serratia entomophila.
KEGG pathway senp04156
Class: Cellular Processes > Cell growth and death
